Vesicle trafficking > post-Golgi trafficking > target membrane fusion > membrane fusion complexes > R-type SNARE longin components > VAMP7-group component
Olea europaea, MapMan bin assignment (PLAZA 5.0)

Identifier: 22.3.5.1.5.1
Parent bin: Vesicle trafficking > post-Golgi trafficking > target membrane fusion > membrane fusion complexes > R-type SNARE longin components

Genes assigned to this bin (22):
Oeu001464.1, Oeu006721.1, Oeu008719.2, Oeu008985.1, Oeu009388.2, Oeu010899.1, Oeu015900.1, Oeu016714.1, Oeu018503.1, Oeu020379.1, Oeu022351.1, Oeu022590.1, Oeu023285.1, Oeu024808.1, Oeu026606.2, Oeu030767.1, Oeu033110.2, Oeu035571.1, Oeu035787.1, Oeu060146.1, Oeu060990.1, Oeu063487.1
